Photosynthesis > photophosphorylation > photosystem I > PS-I complex > component PsaD
Actinidia chinensis, MapMan bin assignment (PLAZA 5.0)

Identifier: 1.1.4.2.4
Parent bin: Photosynthesis > photophosphorylation > photosystem I > PS-I complex

Genes assigned to this bin (3):
- Actinidia08500
- Actinidia23481
- Actinidia40184
